Organism: Myripristis murdjan. Proteins placed by automatic annotation (unreviewed entries).

Member: cholesterol 7alpha-monooxygenase (EC 1.14.14.23). Genes: LOC115375173 (A0A668A4Z1)
  cholesterol + reduced [NADPH--hemoprotein reductase] + O2 = 7alpha-hydroxycholesterol + oxidized [NADPH--hemoprotein reductase] + H2O + H(+) [RHEA:21812]
Other members. Genes: LOC115375173 (A0A668A4Y6)

Pathway: bile acid biosynthesis (lipid metabolism) in Myripristis murdjan.
